Organism: Legionella pneumophila subsp. pneumophila str. Philadelphia 1. Proteins placed by automatic annotation (unreviewed entries).

Other members. Genes: lpg2039 (Q5ZTW9)

Pathway: isopentenyl diphosphate biosynthesis via mevalonate pathway (isoprenoid biosynthesis) in Legionella pneumophila subsp. pneumophila str. Philadelphia 1.
